# RNA processing > organelle machinery > pre-RNA splicing > plastidial RNA splicing > CFM-type splicing factor families

Organism: Spirodela polyrhiza
Source: MapMan bin assignment (MapMan store resource 545)

RNA processing > organelle machinery > pre-RNA splicing > plastidial RNA splicing > CFM-type splicing factor families > CRS2-CAF splicing factor complexes (3):
spipo18g0007200, spipo19g0034000, spipo6g0020300

RNA processing > organelle machinery > pre-RNA splicing > plastidial RNA splicing > CFM-type splicing factor families > splicing factor (CFM2) (1):
- spipo10g0045600

RNA processing > organelle machinery > pre-RNA splicing > plastidial RNA splicing > CFM-type splicing factor families > splicing factor (CFM3) (1):
spipo3g0093300

RNA processing > organelle machinery > pre-RNA splicing > plastidial RNA splicing > CFM-type splicing factor families > splicing factor (CFM4) (2):
- spipo16g0010400
- spipo10g0045600

Identifier: 16.6.1.1.1
Parent bin: RNA processing > organelle machinery > pre-RNA splicing > plastidial RNA splicing
Child terms with annotated genes: RNA processing > organelle machinery > pre-RNA splicing > plastidial RNA splicing > CFM-type splicing factor families > CRS2-CAF splicing factor complexes (3); RNA processing > organelle machinery > pre-RNA splicing > plastidial RNA splicing > CFM-type splicing factor families > splicing factor (CFM2) (1); RNA processing > organelle machinery > pre-RNA splicing > plastidial RNA splicing > CFM-type splicing factor families > splicing factor (CFM3) (1); RNA processing > organelle machinery > pre-RNA splicing > plastidial RNA splicing > CFM-type splicing factor families > splicing factor (CFM4) (2)
